A KEGG organism pathway
Organism: Macaca nemestrina (pig-tailed macaque) (Eukaryotes > Animals > Mammals > Primates)
Projected from a reference pathway through KEGG orthologs, so not all of it need apply to this organism.

## Interactions and regulation (reference wiring, genes placed by orthology)
Hydrochloric acid activates 105464653 [PGA] group (105464653 [PGA], 105464654 [PGA], 105469809 [PGA], 105497458 [PGA]).

## Genes
DPP4 (105483346): dipeptidyl peptidase 4 isoform X1 [K01278; EC 3.4.14.5]
PRCP (105468827): lysosomal Pro-X carboxypeptidase isoform X1 [K01285; EC 3.4.16.2]
CPB1 (105470042): carboxypeptidase B [K01291; EC 3.4.17.2]
CPA2 (105471394): carboxypeptidase A2 [K01298; EC 3.4.17.15]
CPB2 (105490665): carboxypeptidase B2 [K01300; EC 3.4.17.20]
105491273: chymotrypsinogen B2 [K01310; EC 3.4.21.1]
CTRB2 (105491274): chymotrypsinogen B2 isoform X2 [K01310; EC 3.4.21.1]
105471231: trypsin-2-like [K01312; EC 3.4.21.4]
105471234: putative trypsin-6 [K01312; EC 3.4.21.4]
105471238: putative trypsin-6 [K01312; EC 3.4.21.4]
105471239: trypsin-1-like [K01312; EC 3.4.21.4]
105471241: putative trypsin-6 isoform X2 [K01312; EC 3.4.21.4]
PRSS2 (105471244): trypsin-2 isoform X2 [K01312; EC 3.4.21.4]
105471423: putative trypsin-6 [K01312; EC 3.4.21.4]
112424852: trypsin-2-like [K01312; EC 3.4.21.4]
CELA3B (105494396): chymotrypsin-like elastase family member 3B isoform X1 [K01345; EC 3.4.21.70]
105473213: chymotrypsin-like elastase family member 2A [K01346; EC 3.4.21.71]
105473214: chymotrypsin-like elastase family member 2A [K01346; EC 3.4.21.71]
MME (105499001): neprilysin [K01389; EC 3.4.24.11]
MEP1A (105490918): meprin A subunit alpha isoform X1 [K01395; EC 3.4.24.18]
FXYD2 (105476427): sodium/potassium-transporting ATPase subunit gamma isoform X1 [K01538]
ATP1A1 (105479125): sodium/potassium-transporting ATPase subunit alpha-1 isoform X1 [K01539; EC 7.2.2.13]
ATP1A3 (105495619): sodium/potassium-transporting ATPase subunit alpha-3 [K01539; EC 7.2.2.13]
ATP1A2 (105498164): sodium/potassium-transporting ATPase subunit alpha-2 [K01539; EC 7.2.2.13]
ATP1A4 (105498166): sodium/potassium-transporting ATPase subunit alpha-4 [K01539; EC 7.2.2.13]
ATP1B4 (105468413): protein ATP1B4 isoform X1 [K01540]
ATP1B3 (105469989): sodium/potassium-transporting ATPase subunit beta-3 isoform X1 [K01540]
ATP1B2 (105473682): sodium/potassium-transporting ATPase subunit beta-2 [K01540]
ATP1B1 (105493025): sodium/potassium-transporting ATPase subunit beta-1 [K01540]
KCNE3 (105468736): potassium voltage-gated channel Isk-related subfamily E member 3 [K04897]
KCNK5 (105474560): potassium channel subfamily K member 5 [K04916]
KCNQ1 (105469770): potassium voltage-gated channel KQT-like subfamily member 1 [K04926]
KCNN4 (105463841): intermediate conductance calcium-activated potassium channel protein 4 isoform X1 [K04945]
KCNJ13 (105473905): potassium inwardly-rectifying channel subfamily J member 13 [K05006]
SLC6A19 (105464571): sodium-dependent neutral amino acid transporter B(0)AT1 isoform X1 [K05334]
SLC1A1 (105491831): excitatory amino acid transporter 3 isoform X1 [K05612]
SLC1A5 (105478592): neutral amino acid transporter B(0) [K05616]
SLC8A1 (105464900): sodium/calcium exchanger 1 isoform X1 [K05849]
SLC8A3 (105472909): sodium/calcium exchanger 3 isoform X1 [K05849]
SLC8A2 (105478608): sodium/calcium exchanger 2 isoform X2 [K05849]
105464653: pepsin A-2/A-3-like [K06002; EC 3.4.23.1]
105464654: LOW QUALITY PROTEIN: pepsin F-like [K06002; EC 3.4.23.1]
105469809: LOW QUALITY PROTEIN: pepsin A-4-like [K06002; EC 3.4.23.1]
105497458: pepsin A-1-like [K06002; EC 3.4.23.1]
COL1A1 (105472370): collagen alpha-1(I) chain isoform X1 [K06236]
COL1A2 (105475526): collagen alpha-2(I) chain [K06236]
COL4A4 (105473978): collagen alpha-4(IV) chain isoform X1 [K06237]
COL4A3 (105473981): collagen alpha-3(IV) chain isoform X1 [K06237]
COL4A2 (105485298): collagen alpha-2(IV) chain [K06237]
COL4A1 (105485301): LOW QUALITY PROTEIN: collagen alpha-1(IV) chain [K06237]
COL4A6 (105490453): collagen alpha-6(IV) chain isoform X1 [K06237]
COL4A5 (105490456): collagen alpha-5(IV) chain isoform X1 [K06237]
COL6A2 (105472481): collagen alpha-2(VI) chain isoform X1 [K06238]
COL6A1 (105472484): collagen alpha-1(VI) chain [K06238]
COL6A6 (105490394): collagen alpha-6(VI) chain isoform X1 [K06238]
COL6A5 (105490396): collagen alpha-5(VI) chain isoform X1 [K06238]
105490397: collagen alpha-4(VI) chain-like isoform X1 [K06238]
SLC3A2 (105469470): 4F2 cell-surface antigen heavy chain isoform X1 [K06519]
COL18A1 (105472493): collagen alpha-1(XVIII) chain isoform X1 [K06823]
COL17A1 (105478316): collagen type XVII alpha [K07603]
COL9A3 (105470727): collagen alpha-3(IX) chain [K08131]
COL9A1 (105479481): collagen alpha-1(IX) chain isoform X1 [K08131]
COL9A2 (105494804): collagen alpha-2(IX) chain isoform X1 [K08131]
COL12A1 (105479442): collagen type XII alpha [K08132]
COL14A1 (105468521): collagen type XIV alpha [K08133]
COL15A1 (105477208): collagen type XV alpha [K08135]
SLC16A10 (105492084): monocarboxylate transporter 10 [K08187]
MEP1B (105498299): meprin A subunit beta isoform X1 [K08606; EC 3.4.24.63]
CPA1 (105471388): carboxypeptidase A1 [K08779; EC 3.4.17.1]
CPA3 (105470043): mast cell carboxypeptidase A isoform X2 [K08780; EC 3.4.17.1]
CTRL (105491400): chymotrypsin-like protease CTRL-1 [K09632; EC 3.4.21.-]
ACE2 (105478157): angiotensin-converting enzyme 2 [K09708; EC 3.4.17.23]
SLC9A3 (105483376): sodium/hydrogen exchanger 3-like [K12040]
SLC7A8 (105499609): large neutral amino acids transporter small subunit 2 isoform X1 [K13781]
SLC7A7 (105499630): Y+L amino acid transporter 1 [K13867]
SLC7A9 (105495591): LOW QUALITY PROTEIN: B(0,+)-type amino acid transporter 1 [K13868]
SLC15A1 (105477704): solute carrier family 15 member 1 isoform X1 [K14206]
SLC38A2 (105470085): sodium-coupled neutral amino acid transporter 2 isoform X1 [K14207]
XPNPEP2 (105468459): xaa-Pro aminopeptidase 2 [K14208; EC 3.4.11.9]
SLC36A1 (105466844): proton-coupled amino acid transporter 1 isoform X1 [K14209]
SLC36A3 (105466849): proton-coupled amino acid transporter 3 isoform X1 [K14209]
SLC36A2 (105467234): proton-coupled amino acid transporter 2 [K14209]
SLC36A4 (105484357): proton-coupled amino acid transporter 4 isoform X1 [K14209]
SLC3A1 (105464944): neutral and basic amino acid transport protein rBAT [K14210]
ELN (105466369): elastin [K14211]
COL13A1 (105466084): collagen alpha-1(XIII) chain isoform X1 [K16617]
COL7A1 (105480412): collagen type VII alpha [K16628]
COL21A1 (105479541): collagen type XXI alpha [K16629]
COL22A1 (105488274): collagen type XXII alpha [K16630]
COL10A1 (105465462): collagen type X alpha [K19479]
COL2A1 (105470054): collagen alpha-1(II) chain isoform X2 [K19719]
COL3A1 (105468239): collagen alpha-1(III) chain [K19720]
COL11A1 (105466263): collagen alpha-1(XI) chain isoform X1 [K19721]
COL5A2 (105468235): collagen alpha-2(V) chain [K19721]
COL5A1 (105471887): collagen alpha-1(V) chain isoform X1 [K19721]
COL11A2 (105474438): collagen alpha-2(XI) chain isoform X1 [K19721]
COL5A3 (105478152): collagen alpha-3(V) chain isoform X1 [K19721]
COL24A1 (105482774): collagen alpha-1(XXIV) chain isoform X1 [K19721]
COL27A1 (105487076): collagen alpha-1(XXVII) chain isoform X1 [K19721]
COL8A1 (105477469): collagen type VIII alpha [K23455]
COL8A2 (105494712): collagen type VIII alpha [K23455]
COL28A1 (105475566): collagen alpha-1(XXVIII) chain [K23619]
COL16A1 (105494614): collagen type XVI alpha [K24339]
COL19A1 (105479487): collagen alpha-1(XIX) chain isoform X1 [K24340]
COL23A1 (105484024): collagen alpha-1(XXIII) chain isoform X1 [K24355]
COL25A1 (105486272): collagen alpha-1(XXV) chain isoform X1 [K24356]
COL20A1 (105470497): collagen type XX alpha [K24357]
COL26A1 (105492744): collagen alpha-1(XXVI) chain isoform X1 [K24358]

This pathway is Protein digestion and absorption - Macaca nemestrina (pig-tailed macaque).
KEGG pathway mni04974
Class: Organismal Systems > Digestive system
